superpathway of polyamine biosynthesis II

Organism: Zea mays B97
Source: MaizeGDB_E2P2_B97 E2P2 pathway table (computationally predicted pathway/genome database)

Steps:
[putrescine biosynthesis II]
1. L-arginine + H+ => agmatine + CO2 (EC 4.1.1.19; ARGDECARBOX-RXN; location: periplasm (sensu Gram-negative Bacteria), cytosol)
   enzyme: arginine decarboxylase, encoded by Zm00018ab066610, Zm00018ab107660, Zm00018ab192440, Zm00018ab375410, Zm00018ab396200
2. H2O + agmatine => ammonium + N-carbamoylputrescine (EC 3.5.3.12; AGMATINE-DEIMINASE-RXN)
   enzyme: agmatine deiminase, encoded by Zm00018ab445550
3. 2 H+ + N-carbamoylputrescine + H2O => putrescine + CO2 + ammonium (EC 3.5.1.53; N-CARBAMOYLPUTRESCINE-AMIDASE-RXN)
   enzyme: N-carbamoylputrescine amidase, encoded by Zm00018ab252730
[putrescine biosynthesis III]
4. H2O + L-arginine => urea + L-ornithine (EC 3.5.3.1; ARGINASE-RXN)
   enzyme: arginase, encoded by Zm00018ab439320
5. L-ornithine + H+ => putrescine + CO2 (EC 4.1.1.17; ORNDECARBOX-RXN)
   enzyme: ornithine decarboxylase, encoded by Zm00018ab116960, Zm00018ab335380, Zm00018ab347660
[spermidine biosynthesis I]
6. S-adenosyl-L-methionine + H+ => S-adenosyl 3-(methylsulfanyl)propylamine + CO2 (EC 4.1.1.50; SAMDECARB-RXN)
   enzyme: adenosylmethionine decarboxylase, encoded by Zm00018ab080540, Zm00018ab119130, Zm00018ab191550, Zm00018ab217070, Zm00018ab328540, Zm00018ab328550, Zm00018ab328560, Zm00018ab328580, Zm00018ab328590, Zm00018ab446830
7. putrescine + S-adenosyl 3-(methylsulfanyl)propylamine => H+ + spermidine + S-methyl-5'-thioadenosine (EC 2.5.1.16; SPERMIDINESYN-RXN)
   enzyme: spermidine synthase, encoded by Zm00018ab097350, Zm00018ab211950, Zm00018ab239200, Zm00018ab319820
8. spermidine + S-adenosyl 3-(methylsulfanyl)propylamine => H+ + spermine + S-methyl-5'-thioadenosine (EC 2.5.1.22; SPERMINE-SYNTHASE-RXN)
   enzyme: spermine synthase, encoded by Zm00018ab211950, Zm00018ab239200, Zm00018ab401110

Genes (26): Zm00018ab066610, Zm00018ab107660, Zm00018ab192440, Zm00018ab375410, Zm00018ab396200, Zm00018ab445550, Zm00018ab252730, Zm00018ab439320, Zm00018ab116960, Zm00018ab335380, Zm00018ab347660, Zm00018ab080540, Zm00018ab119130, Zm00018ab191550, Zm00018ab217070, Zm00018ab328540, Zm00018ab328550, Zm00018ab328560, Zm00018ab328580, Zm00018ab328590, Zm00018ab446830, Zm00018ab097350, Zm00018ab211950, Zm00018ab239200, Zm00018ab319820, Zm00018ab401110

Identifier: POLYAMINSYN3-PWY
Synonyms: polyamn
Pathway class: Amide, Amidine, Amine, and Polyamine Biosynthesis
Sub-pathways: spermidine biosynthesis I; putrescine biosynthesis III; putrescine biosynthesis II
Evidence in the reference record: computational

Summary (from the reference record of this pathway):
The polyamines (the most common of which are putrescine, spermidine, and spermine) are a group of positively charged organic polycations that are involved in many biological processes, including binding to nucleic acids, stabilizing membranes, and stimulating several enzymes [PMID 3157043, 4873311, 1409623, 2185470]. While it is clear that polyamines are essential for normal cell growth, we still do not fully understand their specific molecular functions in vivo [PMID 3157043]. putrescine and spermidine are found in all life forms, and spermine is found mostly in eukaryotes. In plants, the biosynthesis of polyamines proceeds through N-carbamoylputrescine. The enzyme involved in reaction from N-carbamoylputrescine to putrescine has recently been described [PMID 12435743].
